Organism: Amycolatopsis decaplanina DSM 44594. Proteins placed by automatic annotation (unreviewed entries).

Sub-pathway: 2,5-dioxopentanoate from D-glucarate
Step 2 of 2: 5-dehydro-4-deoxyglucarate dehydratase (EC 4.2.1.41). Genes: H074_38693 (M2WP61)
  5-dehydro-4-deoxy-D-glucarate + H(+) = 2,5-dioxopentanoate + CO2 + H2O [RHEA:24608]

Pathway: D-glucarate degradation (carbohydrate acid metabolism) in Amycolatopsis decaplanina DSM 44594.
